2686091.3 (emmamglass/ProbioticsAndWomensHealth): Pentose phosphate pathway
Organism: Virgibacillus ihumii
23 reactions and 44 genes.
The model file names no subsystems; reactions are grouped by the subsystem or pathway that their identifiers have in BiGG, VMH, KEGG or MetaCyc, so a group may be only a fragment of its pathway.
Gene identifiers with a prefix, such as fbt:D770_09050, appear to be sequence matches in KEGG and can belong to other species.

1. beta-D-Glucose:NADP+ 1-oxoreductase, EC 1.1.1.119, 1.1.1.47
   NADP + beta-D-Glucose <-> Gluconolactone + NADPH + H+  (cytosol)
   Genes: fbt:D770_09050

2. beta-D-Glucose:NAD+ 1-oxoreductase, EC 1.1.1.118, 1.1.1.47
   NAD + beta-D-Glucose <-> NADH + H+ + Gluconolactone  (cytosol)
   Genes: fbt:D770_09050

3. D-glucose:ubiquinone oxidoreductase, EC 1.1.5.2
   Q + ALPHA-D-GLUCOSE <-> QH2 + Gluconolactone  (cytosol)
   Genes: mut:GVT53_12980 or tth:TT_C0202 or rba:RB10127 or sus:Acid_1149 or mrub:DEO27_006010

4. Phosphoglucomutase, EC 5.4.2.2, 5.4.2.7
   Ribose 1-phosphate <-> alpha-D-Ribose 5-phosphate  (cytosol)
   Genes: vne:CFK40_02775 or lao:AOX59_04935 or lao:AOX59_03970 or salx:SALLE_v1c03860

5. Transketolase, EC 2.2.1.1
   D-Xylulose5-phosphate + alpha-D-Ribose 5-phosphate <-> Glyceraldehyde3-phosphate + Sedoheptulose7-phosphate  (cytosol)
   Genes: vil:CFK37_15400 or apv:Apar_0129

6. Transaldolase, EC 2.2.1.2
   Sedoheptulose7-phosphate + Glyceraldehyde3-phosphate <-> D-fructose-6-phosphate + D-Erythrose4-phosphate  (cytosol)
   Genes: vil:CFK37_07755

7. D-Fructose 6-phosphate:D-glyceraldehyde-3-phosphate glycolaldehyde transferase, EC 2.2.1.1
   D-Xylulose5-phosphate + D-Erythrose4-phosphate <-> Glyceraldehyde3-phosphate + 6-O-phosphonato-beta-D-fructofuranose  (cytosol)
   Genes: vil:CFK37_15400 or apv:Apar_0129

8. 2-Dehydro-3-Deoxy-D-Gluconate-6-Phosphate D-Glyceraldehyde-3-Phosphate-Lyase, EC 4.1.2.-, 4.1.2.14
   2-Keto-3-deoxy-6-phosphogluconate <-> Pyruvate + Glyceraldehyde3-phosphate  (cytosol)
   Genes: ipo:Ilyop_2162 or vil:CFK37_10205 or vne:CFK40_05150

9. 2-Deoxy-D-Ribose-5-Phosphate Acetaldehyde-Lyase (D-Glyceraldehyde-3-Phosphate-Forming), EC 4.1.2.4
   deoxyribose-5-phosphate <-> Acetaldehyde + Glyceraldehyde3-phosphate  (cytosol)
   Genes: vig:BKP57_01115

10. D-Arabino-Hex-3-Ulose-6-Phosphate Isomerase, EC 5.3.1.27
   D-arabino-6-Phospho-hex-3-ulose <-> 6-O-phosphonato-beta-D-fructofuranose  (cytosol)
   Genes: vne:CFK40_05145

11. ATP:2-dehydro-3-deoxy-D-gluconate 6-phosphotransferase, EC 2.7.1.45
   2-keto-3-deoxygluconate + ATP <-> 2-Dehydro-3-deoxy-D-galactonate 6-phosphate + ADP + H+  (cytosol)
   Genes: llp:GH975_03455 or vne:CFK40_05175 or hli:HLI_12575 or lao:AOX59_16745

12. 2-Deoxy-D-ribose 1-phosphate 1,5-phosphomutase, EC 5.4.2.7
   deoxyribose-1-phosphate <-> deoxyribose-5-phosphate  (cytosol)
   Genes: lao:AOX59_04935 or lao:AOX59_03970

13. Deoxyribokinase, EC 2.7.1.15
   ADP + H+ + deoxyribose-5-phosphate <-> Thyminose + ATP  (cytosol)
   Genes: lao:AOX59_17700 or bwh:A9C19_01835 or vga:BSQ33_03655 or mbj:KQ51_01759

14. Ribokinase, EC 2.7.1.15
   ATP + D-Ribose <-> ADP + H+ + ribose-5-phosphate  (cytosol)
   Genes: lao:AOX59_17700 or bwh:A9C19_01835 or vga:BSQ33_03655 or mbj:KQ51_01759

15. 5-phosphoribose pyrophosphorylase, EC 2.7.6.1
   ATP + ribose-5-phosphate <-> PRPP + AMP + H+  (cytosol)
   Genes: vil:CFK37_05845

16. 5-phosphoribose isomerase, EC 5.3.1.6
   ribose-5-phosphate <-> D-Ribulose5-phosphate  (cytosol)
   Genes: lao:AOX59_16810 or tmt:Tmath_0186 or vhl:BME96_16840 or vne:CFK40_05170

17. Erythrose-4-Phosphate Epimerase, EC 5.1.3.1
   D-Ribulose5-phosphate <-> D-Xylulose5-phosphate  (cytosol)
   Genes: vhl:BME96_10990 or cml:BN424_1535

18. D-Arabino-Hex-3-Ulose-6-Phosphate Formaldehyde-Lyase (D-Ribulose-5-Phosphate-Forming), EC 4.1.2.43
   Formaldehyde + D-Ribulose5-phosphate <-> D-arabino-6-Phospho-hex-3-ulose  (cytosol)
   Genes: vne:CFK40_05180

19. Phosphogluconate Dehydrogenase (Decarboxylating), EC 1.1.1.351, 1.1.1.44
   6-Phospho-D-gluconate + NADP <-> NADPH + CO2 + D-Ribulose5-phosphate  (cytosol)
   Genes: lao:AOX59_16735 or mkr:MKOR_00050 or snu:SPNA45_01674

20. ATP:(R)-glycerate 2-phosphotransferase, EC 2.7.1.-, 2.7.1.165, 2.7.1.31
   ATP + Glycerate <-> ADP + H+ + 2-Phospho-D-glycerate  (cytosol)
   Genes: apak:AP3564_08640 or vne:CFK40_18695

21. D-Gluconate:(acceptor) 2-oxidoreductase, EC 1.1.99.3
   GLCN + FAD <-> 2-Dehydro-D-gluconate + FADH2  (cytosol)
   Genes: vil:CFK37_00345 or vil:CFK37_00340

22. D-Gluconate:Nadp+ 2-Oxidoreductase, EC 1.1.1.215
   NADP + GLCN <-> 2-Dehydro-D-gluconate + NADPH + H+  (cytosol)
   Genes: halu:HUG12_08345 or lao:AOX59_17775

23. Gluconokinase, EC 2.7.1.12
   ATP + GLCN <-> ADP + H+ + 6-Phospho-D-gluconate  (cytosol)
   Genes: lao:AOX59_16740